Malonyl-CoA biosynthesis in Cystobacter ferrugineus

Class: Lipid metabolism. Proteins placed by automatic annotation (unreviewed entries).

Sub-pathway: malonyl-CoA from acetyl-CoA
Step 1 of 1: biotin carboxylase (EC 6.3.4.14). Genes: BON30_38360 (A0A1L9AZK3)
  N(6)-biotinyl-L-lysyl-[protein] + hydrogencarbonate + ATP = N(6)-carboxybiotinyl-L-lysyl-[protein] + ADP + phosphate + H(+) [RHEA:13501]
Step 1 of 1: acetyl-CoA carboxytransferase (EC 2.1.3.15). Genes: accA (BON30_22215, A0A1L9B9H8), accD (BON30_13175, A0A1L9BCN0)
  N(6)-carboxybiotinyl-L-lysyl-[protein] + acetyl-CoA = N(6)-biotinyl-L-lysyl-[protein] + malonyl-CoA [RHEA:54728]

Not placed at a step:
Other members. Genes: BON30_27710 (A0A1L9B4H4)
